# Phagosome - Parastagonospora nodorum
KEGG pathway pno04145
Organism: Parastagonospora nodorum (Eukaryotes > Fungi > Ascomycetes > Dothideomycetes)
Derived from the reference map by orthology, which does not show that the pathway is active here.
Class: Cellular Processes > Transport and catabolism

[Interactions and regulation (reference wiring, genes placed by orthology)]
  SNOG_01101 [RAB5C]/SNOG_11822 [RAB5C] binds SNOG_12889 [PIK3C3].
  The complex of SNOG_08845/SNOG_15178 [DYNC1I]/SNOG_03019 [DYNC1LI] + SNOG_09938 [RAB7A] binds the complex of SNOG_04269 [TUBA]/SNOG_01762 [TUBA] + SNOG_06790.
  SNOG_04269 [TUBA]/SNOG_01762 [TUBA] binds SNOG_06790.

[Genes]
  SNOG_01633: hypothetical protein [K08517]
  SNOG_01101: hypothetical protein [K07889]
  SNOG_11822: hypothetical protein [K07889]
  SNOG_12889: hypothetical protein [K00914; EC 2.7.1.137]
  SNOG_13166: hypothetical protein [K12182]
  SNOG_11021: hypothetical protein [K02145; EC 7.1.2.2]
  SNOG_07651: hypothetical protein [K02147]
  SNOG_07230: hypothetical protein [K02148]
  SNOG_08931: hypothetical protein [K02149]
  SNOG_07465: hypothetical protein [K02150]
  SNOG_12553: hypothetical protein [K02151]
  SNOG_11519: hypothetical protein [K02152]
  SNOG_12566: hypothetical protein [K02153]
  SNOG_06417 (SNOG_06418): hypothetical protein [K02154]
  SNOG_01491: hypothetical protein [K02146]
  SNOG_15029: hypothetical protein [K02144]
  SNOG_10691: hypothetical protein [K02155]
  SNOG_09575: hypothetical protein [K02155]
  SNOG_08713: hypothetical protein [K03661]
  SNOG_09938: hypothetical protein [K07897; EC 3.6.5.2]
  SNOG_08845 (SNOG_08846): hypothetical protein [K10413]
  SNOG_15178: hypothetical protein [K10415]
  SNOG_03019: hypothetical protein [K10416]
  SNOG_04269: hypothetical protein [K07374]
  SNOG_01762: hypothetical protein [K07374]
  SNOG_06790 (SNOG_06791): hypothetical protein [K07375]
  SNOG_00697: hypothetical protein [K00921; EC 2.7.1.150]
  SNOG_01653: hypothetical protein [K10089]
  SNOG_10090: hypothetical protein [K10956]
  SNOG_12817: hypothetical protein [K09481]
  SNOG_00767: hypothetical protein [K07342]
  SNOG_04385: hypothetical protein [K08054]
  SNOG_12260: hypothetical protein [K21421; EC 1.-.-.-]
  SNOG_00327: hypothetical protein [K04392]
